Organism: Avicennia marina
Source: MapMan bin assignment (PLAZA 5.0)

Genes assigned to this bin (1):
- MSTRG.27185

MapMan bin: Protein modification > targeting peptide maturation > mitochondrion > mitochondrial intermediate peptidase (OCT1/MIP)
Identifier: 18.11.2.4
Parent bin: Protein modification > targeting peptide maturation > mitochondrion
